# Bradyrhizobium sp. PMVTL-01

Carbohydrate-active enzymes of this genome, by CAZy family (locus or protein name [GenBank protein]).
Taxonomy ID: 3434999
Lineage: cellular organisms; Bacteria; Pseudomonadati; Pseudomonadota; Alphaproteobacteria; Hyphomicrobiales; Nitrobacteraceae; Bradyrhizobium; unclassified Bradyrhizobium
Glycoside Hydrolases (GH) in 53 proteins; GlycosylTransferases (GT) in 49 proteins; Polysaccharide Lyases (PL) in 1 proteins; Carbohydrate Esterases (CE) in 10 proteins; Carbohydrate-Binding Modules (CBM) in 7 proteins

GH1
  ACRQ5Q_12675 [XYL29030.1]
  ACRQ5Q_37860 [XYL26249.1]
GH3
  ACRQ5Q_20730 (NagZ) [XYL23114.1]
  ACRQ5Q_04770 [XYL27689.1]
GH5
  ACRQ5Q_27875 [XYL24412.1]
GH10
  ACRQ5Q_06950 [XYL28099.1]
GH12
  ACRQ5Q_07420 [XYL28181.1]
  ACRQ5Q_08140 [XYL30505.1]
GH13
  ACRQ5Q_12150 [XYL28933.1]
  ACRQ5Q_34960 (TreS) [XYL25718.1]
  ACRQ5Q_34955 [XYL25717.1]
  ACRQ5Q_40515 [XYL26733.1]
  ACRQ5Q_40520 [XYL26734.1]
  ACRQ5Q_34980 (TreY) [XYL25722.1]
GH15
  ACRQ5Q_34945 [XYL25715.1]
  ACRQ5Q_29310 [XYL24668.1]
GH16
  ACRQ5Q_37865 [XYL30764.1]
GH17
  ACRQ5Q_21205 [XYL23202.1]
GH17+GT2
  ACRQ5Q_21195 [XYL23200.1]
GH19
  ACRQ5Q_24330 [XYL23778.1]
  ACRQ5Q_15235 [XYL29518.1]
GH23
  ACRQ5Q_20655 [XYL23101.1]
  ACRQ5Q_19045 [XYL30591.1]
  ACRQ5Q_31300 [XYL25043.1]
  ACRQ5Q_19395 [XYL30597.1]
  ACRQ5Q_34460 [XYL25627.1]
  ACRQ5Q_17255 [XYL29895.1]
  ACRQ5Q_07565 [XYL28205.1]
GH24
  ACRQ5Q_22270 [XYL23391.1]
GH25
  ACRQ5Q_22215 [XYL23381.1]
GH28
  ACRQ5Q_11050 [XYL28752.1]
GH65
  ACRQ5Q_44200 [XYL31381.1]
GH77
  ACRQ5Q_34950 (MalQ) [XYL25716.1]
GH79
  ACRQ5Q_35130 [XYL25748.1]
GH88
  ACRQ5Q_08960 [XYL28447.1]
GH102
  ACRQ5Q_01025 (MltA) [XYL26990.1]
GH103
  ACRQ5Q_06000 [XYL27922.1]
  ACRQ5Q_25675 [XYL24022.1]
  ACRQ5Q_37150 [XYL26120.1]
  ACRQ5Q_20890 [XYL23143.1]
  ACRQ5Q_32755 [XYL25316.1]
  ACRQ5Q_34580 [XYL25650.1]
  ACRQ5Q_23145 [XYL23555.1]
GH172
  ACRQ5Q_25695 [XYL24025.1]
GH176
  ACRQ5Q_31005 [XYL24990.1]
GH186
  ACRQ5Q_43340 [XYL31410.1]
GHnc
  ACRQ5Q_09020 [XYL28459.1]
  ACRQ5Q_32605 [XYL25287.1]
  ACRQ5Q_16495 [XYL29748.1]
GT2
  ACRQ5Q_32750 [XYL25315.1]
  ACRQ5Q_19850 [XYL30355.1]
  ACRQ5Q_05175 [XYL27766.1]
  ACRQ5Q_43345 (MdoH) [XYL31251.1]
  ACRQ5Q_16185 [XYL29693.1]
  ACRQ5Q_04960 [XYL27725.1]
  ACRQ5Q_27775 [XYL24392.1]
  ACRQ5Q_13485 [XYL29176.1]
  ACRQ5Q_22705 [XYL23475.1]
  ACRQ5Q_04965 [XYL27726.1]
  ACRQ5Q_11165 (NodC) [XYL28770.1]
GT4
  ACRQ5Q_27895 [XYL24416.1]
  ACRQ5Q_33160 (fragment) [XYL25390.1]
  ACRQ5Q_19760 [XYL30337.1]
  ACRQ5Q_34380 [XYL25613.1]
  ACRQ5Q_26740 [XYL24221.1]
  ACRQ5Q_13930 [XYL29263.1]
  ACRQ5Q_31015 [XYL24992.1]
  ACRQ5Q_23185 [XYL23563.1]
  ACRQ5Q_13470 [XYL29173.1]
  ACRQ5Q_14050 [XYL29286.1]
  ACRQ5Q_33155 [XYL25389.1]
  ACRQ5Q_27040 [XYL30665.1]
  ACRQ5Q_26930 [XYL24255.1]
GT5
  ACRQ5Q_30880 (GlgA) [XYL24965.1]
  ACRQ5Q_33575 (GlgA) [XYL25464.1]
GT9
  ACRQ5Q_13935 (WaaF) [XYL29264.1]
GT19
  ACRQ5Q_20335 (LpxB) [XYL30443.1]
GT20
  ACRQ5Q_02520 [XYL27269.1]
GT23
  ACRQ5Q_11195 [XYL28776.1]
GT26
  ACRQ5Q_04945 [XYL27722.1]
  ACRQ5Q_33150 [XYL25388.1]
GT28
  ACRQ5Q_34215 (MurG) [XYL25582.1]
GT30
  ACRQ5Q_05230 [XYL27776.1]
GT32
  ACRQ5Q_01735 [XYL27122.1]
GT35
  ACRQ5Q_03410 [XYL27432.1]
  ACRQ5Q_44195 [XYL31380.1]
GT39
  ACRQ5Q_32915 [XYL25346.1]
GT51
  ACRQ5Q_28955 [XYL24610.1]
  ACRQ5Q_23490 [XYL23623.1]
  ACRQ5Q_22720 (PbpC) [XYL23478.1]
  ACRQ5Q_40300 (MtgA) [XYL26692.1]
  ACRQ5Q_40475 [XYL26726.1]
GT119
  ACRQ5Q_34220 (FtsW) [XYL25583.1]
GTnc
  ACRQ5Q_32445 [XYL25255.1]
  ACRQ5Q_13960 [XYL29268.1]
  ACRQ5Q_13490 [XYL29177.1]
  ACRQ5Q_29535 [XYL24711.1]
PL12
  ACRQ5Q_27005 (fragment) [XYL24260.1]
CE4
  ACRQ5Q_18920 [XYL30188.1]
  ACRQ5Q_11160 (NodB) [XYL28769.1]
  ACRQ5Q_11870 [XYL28881.1]
  ACRQ5Q_01410 [XYL27060.1]
  ACRQ5Q_12745 (PuuE) [XYL29043.1]
  ACRQ5Q_18925 [XYL30189.1]
  ACRQ5Q_24130 [XYL23739.1]
CE8
  ACRQ5Q_11055 [XYL28753.1]
CE9
  ACRQ5Q_07015 (NagA) [XYL28110.1]
CE11
  ACRQ5Q_34180 (LpxC) [XYL30732.1]
CBM48+GH13
  ACRQ5Q_44190 (GlgX) [XYL31379.1]
  ACRQ5Q_34970 (GlgX) [XYL25720.1]
  ACRQ5Q_34965 (GlgB) [XYL25719.1]
  ACRQ5Q_34975 (TreZ) [XYL25721.1]
CBM50
  ACRQ5Q_02335 [XYL27236.1]
CBM50+CBM50
  ACRQ5Q_20785 [XYL23125.1]
CBMnc
  ACRQ5Q_05035 [XYL27740.1]